Protein modification > cysteine disulfide formation > endoplasmic reticulum > thiol-disulfide oxidoreductase (ERO)
Coffea canephora, MapMan bin assignment (PLAZA 5.0)

Identifier: 18.12.1.1
Parent bin: Protein modification > cysteine disulfide formation > endoplasmic reticulum

Genes assigned to this bin (1):
- Cc05_g10040
